Clusters of the STRING functional association network
Organism: Solanum tuberosum

Abscisic acid glucosyltransferase activity, and UDP-glycosyltransferase family, conserved site: M1AJY0_SOLTU, M1AMC2_SOLTU, M1ARG2_SOLTU, M1BBL0_SOLTU, M1BDN3_SOLTU, M1BFW8_SOLTU, M1D1C1_SOLTU, M1DJX3_SOLTU
Abscisic acid glucosyltransferase activity, and UDP-glucoronosyl and UDP-glucosyl transferase: M1AJX7_SOLTU, M1ARN9_SOLTU, M1AVD8_SOLTU, M1BBX2_SOLTU, M1CV79_SOLTU, M1DUE9_SOLTU
UDP-glycosyltransferase family, conserved site: M1A9P1_SOLTU, M1B8J3_SOLTU, M1BBL3_SOLTU, M1BVK8_SOLTU, M1CV81_SOLTU
Mixed, incl. Glycosyltransferase family 28 C-terminal domain, and Zeatin biosynthesis: K7WVF4_SOLTU, M0ZI00_SOLTU, M1AEG5_SOLTU, M1BI50_SOLTU, M1BVK6_SOLTU, M1CL47_SOLTU
Flavonol metabolic process, and UDP-glycosyltransferase family, conserved site: M1AD65_SOLTU, M1AVD6_SOLTU, M1B279_SOLTU, M1BBL1_SOLTU, M1BQI0_SOLTU, M1CFQ5_SOLTU, M1D1B6_SOLTU
indole-3-acetate beta-glucosyltransferase activity, and Regulation of cytokinin-activated signaling pathway: M1B793_SOLTU, M1BQ49_SOLTU, M1CEC8_SOLTU, M1CR08_SOLTU, M1D0H3_SOLTU
Anthocyanin-containing compound biosynthetic process, and UDP-glycosyltransferase family, conserved site: M1AGB7_SOLTU, M1ATJ0_SOLTU, M1BY43_SOLTU, M1CFS3_SOLTU, M1D1B7_SOLTU
Soladodine glucosyltransferase activity, and UDP-glycosyltransferase family, conserved site: M1A9G2_SOLTU, M1BAL9_SOLTU, M1BPV9_SOLTU, M1BVJ8_SOLTU, M1BY24_SOLTU, M1CAA6_SOLTU, M1CSP0_SOLTU, M1CSP1_SOLTU, M1CT60_SOLTU, M1D8R7_SOLTU
Soladodine glucosyltransferase activity, and UDP-glycosyltransferase family, conserved site: M1A9G2_SOLTU, M1BAL9_SOLTU, M1BY24_SOLTU, M1CAA6_SOLTU, M1CT60_SOLTU
Quercetin 3-O-glucosyltransferase activity, and UDP-glucoronosyl and UDP-glucosyl transferase: M0ZX34_SOLTU, M1AKF0_SOLTU, M1AKG3_SOLTU, M1B3A8_SOLTU, M1BBL2_SOLTU, M1BDN2_SOLTU
Mixed, incl. indole-3-acetate beta-glucosyltransferase activity, and Zeatin biosynthesis: M1AEG8_SOLTU, M1CK52_SOLTU, M1DEA4_SOLTU, M1DGL6_SOLTU, M1DGW9_SOLTU, M1DKE9_SOLTU
CS domain, and UDP-glycosyltransferase family, conserved site: M1B021_SOLTU, M1B282_SOLTU, M1BFH0_SOLTU, HSP22.7, M1C9Q4_SOLTU
Mixed, incl. Chitinase class I, and Glycoside hydrolase, family 35, conserved site: M0ZM46_SOLTU, M0ZVL1_SOLTU, M1A6I4_SOLTU, EXPA4, M1CZQ9_SOLTU, M1CZR0_SOLTU, M1D4K0_SOLTU, M1D8G1_SOLTU, M1DL32_SOLTU, LOX1.1, CHTB3
Mixed, incl. Chitin degradation, and Glycoside hydrolase, family 35, conserved site: M0ZVL1_SOLTU, EXPA4, M1D4K0_SOLTU, M1DL32_SOLTU, CHTB3
Mixed, incl. Glycoside hydrolase, family 16, active site, and Zeatin biosynthesis: M0ZX79_SOLTU, M1A3S9_SOLTU, M1B866_SOLTU, M1BJH6_SOLTU, M1BM47_SOLTU
Mixed, incl. Transcription factor TGA like domain, and Domain of unknown function (DUF3420): M0ZK32_SOLTU, M0ZPY5_SOLTU, M0ZQS9_SOLTU, M0ZSH1_SOLTU, M0ZXF9_SOLTU, M1A2A5_SOLTU, M1A2U1_SOLTU, M1A2U5_SOLTU, M1A6N8_SOLTU, M1AAE6_SOLTU, M1AEK4_SOLTU, M1AK43_SOLTU, M1ANM4_SOLTU, M1APW4_SOLTU, M1ATB6_SOLTU, M1AVA6_SOLTU, D11, M1AZL1_SOLTU, M1BF04_SOLTU, M1BUE8_SOLTU, M1BWP0_SOLTU, M1BZ71_SOLTU, M1C3A8_SOLTU, M1C6K4_SOLTU, M1C6P3_SOLTU, M1C6P4_SOLTU, M1CMW1_SOLTU, M1CX96_SOLTU, M1CZ55_SOLTU
Mixed, incl. Anthocyanin-containing compound biosynthetic process, and indole-3-acetate beta-glucosyltransferase activity: M0ZG96_SOLTU, M0ZTB2_SOLTU, M1A3M2_SOLTU, M1ADS4_SOLTU, M1ADS8_SOLTU, M1AUC5_SOLTU, M1AYL5_SOLTU, M1B230_SOLTU, M1B2W7_SOLTU, M1BVP1_SOLTU, M1BYP2_SOLTU, M1C380_SOLTU, M1CHP6_SOLTU, M1CLG6_SOLTU, M1CLI1_SOLTU, M1CU47_SOLTU, M1D1B8_SOLTU, M1DFA6_SOLTU
Mixed, incl. indole-3-acetate beta-glucosyltransferase activity, and Anthocyanin-containing compound biosynthetic process: M0ZG96_SOLTU, M1A3M2_SOLTU, M1ADS4_SOLTU, M1ADS8_SOLTU, M1AUC5_SOLTU, M1B230_SOLTU, M1BVP1_SOLTU, M1BYP2_SOLTU, M1CHP6_SOLTU, M1CLG6_SOLTU, M1CU47_SOLTU, M1D1B8_SOLTU, M1DFA6_SOLTU
Mixed, incl. indole-3-acetate beta-glucosyltransferase activity, and Anthocyanin-containing compound biosynthetic process: M0ZG96_SOLTU, M1ADS8_SOLTU, M1BYP2_SOLTU, M1CHP6_SOLTU, M1DFA6_SOLTU
Transcription factor TGA like domain, and Domain of unknown function (DUF3420): M0ZK32_SOLTU, M0ZSH1_SOLTU, M1A2A5_SOLTU, M1A2U1_SOLTU, M1A2U5_SOLTU, M1A6N8_SOLTU, M1AAE6_SOLTU, M1AEK4_SOLTU, M1AK43_SOLTU, M1ANM4_SOLTU, M1APW4_SOLTU, M1ATB6_SOLTU, M1AVA6_SOLTU, D11, M1AZL1_SOLTU, M1BF04_SOLTU, M1BUE8_SOLTU, M1BWP0_SOLTU, M1C6K4_SOLTU, M1C6P3_SOLTU, M1C6P4_SOLTU, M1CMW1_SOLTU, M1CX96_SOLTU
Anthocyanin-containing compound biosynthetic process, and Regulation of cytokinin-activated signaling pathway: M0ZTB2_SOLTU, M1AYL5_SOLTU, M1B2W7_SOLTU, M1C380_SOLTU, M1CLI1_SOLTU
Mixed, incl. Flavonol metabolic process, and Anthocyanin-containing compound biosynthetic process: M1BI93_SOLTU, M1C595_SOLTU, M1CAF2_SOLTU, M1CZ79_SOLTU, M1DD68_SOLTU
Transcription factor TGA like domain, and Domain of unknown function (DUF3420): M0ZK32_SOLTU, M1A2U5_SOLTU, M1AAE6_SOLTU, M1AEK4_SOLTU, M1AK43_SOLTU, M1ANM4_SOLTU, M1APW4_SOLTU, D11, M1AZL1_SOLTU, M1BF04_SOLTU, M1BUE8_SOLTU, M1BWP0_SOLTU, M1C6P3_SOLTU, M1C6P4_SOLTU, M1CMW1_SOLTU, M1CX96_SOLTU
Glycosyltransferase family 28 C-terminal domain, and UDP-glycosyltransferase family, conserved site: M1B281_SOLTU, M1BYN0_SOLTU, M1DAB8_SOLTU, M1DQ14_SOLTU, M1DSQ2_SOLTU
Isopenicillin N synthase-like, Fe(2+) 2OG dioxygenase domain: M0ZIR7_SOLTU, M0ZIR8_SOLTU, M0ZIS0_SOLTU, M0ZIS1_SOLTU, M0ZIS3_SOLTU, M0ZIS7_SOLTU, M0ZL73_SOLTU, M0ZL75_SOLTU, M0ZTU2_SOLTU, M0ZTW1_SOLTU, M0ZTW7_SOLTU, M0ZTW8_SOLTU, M0ZYR8_SOLTU, M1AAY3_SOLTU, M1AAY5_SOLTU, M1AGH4_SOLTU, M1AL25_SOLTU, M1AL32_SOLTU, M1AV86_SOLTU, M1B3S4_SOLTU, M1B3W9_SOLTU, M1B7Q2_SOLTU, M1BC07_SOLTU, M1BCB7_SOLTU, M1BDF1_SOLTU, M1BDF4_SOLTU, M1BDF5_SOLTU, M1BEA3_SOLTU, M1BFV3_SOLTU, M1BFV7_SOLTU, M1BG49_SOLTU, M1BG54_SOLTU, M1BNN2_SOLTU, M1BWK4_SOLTU, M1C3E9_SOLTU, M1C3R3_SOLTU, M1C8G1_SOLTU, M1CC56_SOLTU, M1CDZ0_SOLTU, M1CG17_SOLTU, M1CGG2_SOLTU, M1CGG4_SOLTU, M1CM66_SOLTU, M1CM81_SOLTU, M1CM84_SOLTU, M1CN65_SOLTU, M1CNG3_SOLTU, M1CRV6_SOLTU, M1CRY4_SOLTU, M1CVX7_SOLTU, M1D599_SOLTU, M1DF26_SOLTU, M1DF76_SOLTU, M1DKD9_SOLTU, M1DKX9_SOLTU, M1DQE8_SOLTU, M1DSC3_SOLTU, M1DYR9_SOLTU
Isopenicillin N synthase-like, Fe(2+) 2OG dioxygenase domain: M0ZIR7_SOLTU, M0ZIR8_SOLTU, M0ZIS0_SOLTU, M0ZL73_SOLTU, M0ZL75_SOLTU, M0ZTW1_SOLTU, M0ZTW7_SOLTU, M0ZTW8_SOLTU, M1AAY3_SOLTU, M1AAY5_SOLTU, M1AGH4_SOLTU, M1AL32_SOLTU, M1AV86_SOLTU, M1B3S4_SOLTU, M1B3W9_SOLTU, M1BC07_SOLTU, M1BCB7_SOLTU, M1BDF1_SOLTU, M1BDF5_SOLTU, M1BEA3_SOLTU, M1BFV3_SOLTU, M1BFV7_SOLTU, M1BG49_SOLTU, M1BG54_SOLTU, M1C3E9_SOLTU, M1C3R3_SOLTU, M1C8G1_SOLTU, M1CC56_SOLTU, M1CDZ0_SOLTU, M1CGG2_SOLTU, M1CGG4_SOLTU, M1CM66_SOLTU, M1CM81_SOLTU, M1CM84_SOLTU, M1CN65_SOLTU, M1CNG3_SOLTU, M1CRV6_SOLTU, M1CRY4_SOLTU, M1CVX7_SOLTU, M1D599_SOLTU, M1DF26_SOLTU, M1DF76_SOLTU, M1DKD9_SOLTU, M1DKX9_SOLTU, M1DQE8_SOLTU, M1DSC3_SOLTU, M1DYR9_SOLTU
Isopenicillin N synthase-like, Fe(2+) 2OG dioxygenase domain: M0ZIR8_SOLTU, M0ZIS0_SOLTU, M0ZTW8_SOLTU, M1AAY5_SOLTU, M1AGH4_SOLTU, M1AL32_SOLTU, M1AV86_SOLTU, M1B3S4_SOLTU, M1B3W9_SOLTU, M1BCB7_SOLTU, M1BDF1_SOLTU, M1BDF5_SOLTU, M1BEA3_SOLTU, M1BFV7_SOLTU, M1BG49_SOLTU, M1C3E9_SOLTU, M1C3R3_SOLTU, M1C8G1_SOLTU, M1CC56_SOLTU, M1CDZ0_SOLTU, M1CGG2_SOLTU, M1CGG4_SOLTU, M1CM81_SOLTU, M1CM84_SOLTU, M1CNG3_SOLTU, M1CRY4_SOLTU, M1D599_SOLTU, M1DF76_SOLTU, M1DKD9_SOLTU, M1DKX9_SOLTU, M1DSC3_SOLTU, M1DYR9_SOLTU
S-glycoside biosynthetic process, and Isopenicillin N synthase-like, Fe(2+) 2OG dioxygenase domain: M0ZIR8_SOLTU, M0ZTW8_SOLTU, M1AAY5_SOLTU, M1AL32_SOLTU, M1AV86_SOLTU, M1B3S4_SOLTU, M1B3W9_SOLTU, M1BCB7_SOLTU, M1BDF1_SOLTU, M1BDF5_SOLTU, M1BEA3_SOLTU, M1BFV7_SOLTU, M1BG49_SOLTU, M1C3E9_SOLTU, M1C3R3_SOLTU, M1CC56_SOLTU, M1CDZ0_SOLTU, M1CGG2_SOLTU, M1CGG4_SOLTU, M1CM84_SOLTU, M1CNG3_SOLTU, M1D599_SOLTU, M1DF76_SOLTU, M1DKD9_SOLTU, M1DYR9_SOLTU
S-glycoside biosynthetic process, and Isopenicillin N synthase-like, Fe(2+) 2OG dioxygenase domain: M0ZIR8_SOLTU, M0ZTW8_SOLTU, M1AAY5_SOLTU, M1AL32_SOLTU, M1B3W9_SOLTU, M1BCB7_SOLTU, M1BDF1_SOLTU, M1BDF5_SOLTU, M1BEA3_SOLTU, M1BFV7_SOLTU, M1CDZ0_SOLTU, M1CGG4_SOLTU, M1DF76_SOLTU, M1DYR9_SOLTU
Domain of unknown function (DUF3420), and Transcription factor TGA like domain: M0ZK32_SOLTU, M1AEK4_SOLTU, M1AK43_SOLTU, M1ANM4_SOLTU, M1APW4_SOLTU, D11, M1AZL1_SOLTU, M1BWP0_SOLTU, M1C6P3_SOLTU, M1C6P4_SOLTU, M1CX96_SOLTU
S-glycoside biosynthetic process, and Non-haem dioxygenase in morphine synthesis N-terminal: M0ZIR8_SOLTU, M1AAY5_SOLTU, M1BDF5_SOLTU, M1CDZ0_SOLTU, M1DF76_SOLTU, M1DYR9_SOLTU
S-glycoside biosynthetic process, and Isopenicillin N synthase-like, Fe(2+) 2OG dioxygenase domain: M0ZTW8_SOLTU, M1AL32_SOLTU, M1B3W9_SOLTU, M1BEA3_SOLTU, M1BFV7_SOLTU, M1CGG4_SOLTU
Mixed, incl. Regulatory protein NPR, and Regulatory protein NPR5/6: M0ZK32_SOLTU, M1AK43_SOLTU, M1ANM4_SOLTU, M1APW4_SOLTU, M1BWP0_SOLTU, M1C6P4_SOLTU
Mixed, incl. S-glycoside biosynthetic process, and Coumarin metabolic process: M1BG49_SOLTU, M1C3R3_SOLTU, M1CC56_SOLTU, M1CM84_SOLTU, M1D599_SOLTU, M1DKD9_SOLTU
Response to iron ion, and Glycosyl compound biosynthetic process: M0ZIS0_SOLTU, M1AGH4_SOLTU, M1CM81_SOLTU, M1CRY4_SOLTU, M1DSC3_SOLTU
Non-haem dioxygenase in morphine synthesis N-terminal: M0ZL73_SOLTU, M0ZL75_SOLTU, M0ZTW1_SOLTU, M0ZTW7_SOLTU, M1AAY3_SOLTU, M1BC07_SOLTU, M1BFV3_SOLTU, M1BG54_SOLTU, M1CN65_SOLTU, M1CRV6_SOLTU, M1CVX7_SOLTU
C-19 gibberellin 2-beta-dioxygenase activity, and Non-haem dioxygenase in morphine synthesis N-terminal: M0ZL75_SOLTU, M1BC07_SOLTU, M1BG54_SOLTU, M1CN65_SOLTU, M1CRV6_SOLTU
9-cis-epoxycarotenoid dioxygenase activity, and Isopenicillin N synthase-like, Fe(2+) 2OG dioxygenase domain: M0ZIS1_SOLTU, M0ZIS3_SOLTU, M0ZIS7_SOLTU, M1B7Q2_SOLTU, M1CG17_SOLTU
Coumarin metabolic process, and Non-haem dioxygenase in morphine synthesis N-terminal: M1BG47_SOLTU, M1BG52_SOLTU, M1CC55_SOLTU, M1CG15_SOLTU, M1DIL8_SOLTU
Diterpenoid biosynthesis, and FAD-binding, type PCMH, subdomain 1: GA2ox1, M0ZG05_SOLTU, M0ZH91_SOLTU, M0ZHH7_SOLTU, M0ZM83_SOLTU, M0ZNP1_SOLTU, M0ZPN3_SOLTU, M0ZPX6_SOLTU, M0ZQ93_SOLTU, CKX4, GA3ox2, CKX3, M1ADR8_SOLTU, M1AI41_SOLTU, M1AQB8_SOLTU, M1ASI2_SOLTU, M1AUB5_SOLTU, M1AX96_SOLTU, M1AYM8_SOLTU, M1B033_SOLTU, M1B364_SOLTU, M1B8T0_SOLTU, M1BCZ3_SOLTU, GA3ox1, M1BHP8_SOLTU, M1BN44_SOLTU, M1BU10_SOLTU, M1BW85_SOLTU, M1BW86_SOLTU, M1BW89_SOLTU, M1BWK0_SOLTU, M1BWK3_SOLTU, M1BWS3_SOLTU, M1BWZ5_SOLTU, M1BZZ6_SOLTU, M1C185_SOLTU, M1C199_SOLTU, M1C1G9_SOLTU, M1C4G2_SOLTU, Ent3, Ga20ox1, M1C8Z3_SOLTU, M1CIQ9_SOLTU, M1CJI9_SOLTU, M1CJY2_SOLTU, M1CLF3_SOLTU, M1CLH4_SOLTU, M1CN46_SOLTU, M1CN48_SOLTU, Ga20ox2, M1CU41_SOLTU, M1CXB5_SOLTU, M1D3J3_SOLTU, CKX5, M1D3U0_SOLTU, M1D4V0_SOLTU, M1DB24_SOLTU, M1DK32_SOLTU, M1DKA9_SOLTU
